Translation factors in Nitratireductor OM-1

Genome GCF_003296175.1 (Alphaproteobacteria); 10 of 21 orthologous groups present.

- TufA, Translation elongation factor EF-Tu, a GTPase (COG0050): DEJ54_RS15070 (WP_113155290.1, 391 aa)
- Pth, Peptidyl-tRNA hydrolase (COG0193; EC 3.1.1.29): DEJ54_RS18275 (WP_113155816.1, 239 aa)
- PrfA, Protein chain release factor RF1 (COG0216): DEJ54_RS02115 (WP_113153104.1, 359 aa)
- Efp, Translation elongation factor P (EF-P)/translation initiation factor 5A (eIF-5A) (COG0231): DEJ54_RS02900 (WP_113153243.1, 187 aa)
- Tsf, Translation elongation factor EF-Ts (COG0264): DEJ54_RS14150 (WP_113155138.1, 307 aa)
- InfC, Translation initiation factor IF-3 (COG0290): DEJ54_RS05540 (WP_113153689.1, 180 aa)
- FusA, Translation elongation factor EF-G, a GTPase (COG0480): DEJ54_RS15075 (WP_113155291.1, 696 aa), DEJ54_RS17910 (WP_113155755.1, 682 aa)
- InfB, Translation initiation factor IF-2, a GTPase (COG0532): DEJ54_RS06350 (WP_113153823.1, 867 aa)
- PrfB, Protein chain release factor PrfB (COG1186): DEJ54_RS05270 (WP_113153643.1, 144 aa), DEJ54_RS15310 (WP_113155324.1, 376 aa)
- PrfC, Peptide chain release factor RF-3 (COG4108): DEJ54_RS05710 (WP_113153717.1, 529 aa)
Not found in this genome: SUI1 (COG0023), InfA (COG0361), SUI2 (COG1093), GCD2 (COG1184), eRF1 (COG1503), GCD7 (COG1601), TIF6 (COG1976), EFB1 (COG2092), SelB (COG3276), TEF1 (COG5256), GCD11 (COG5257)
